# Lipid metabolism > lipid trafficking > endoplasmic reticulum-plasma membrane lipid transfer

Organism: Avicennia marina
Source: MapMan bin assignment (PLAZA 5.0)

Lipid metabolism > lipid trafficking > endoplasmic reticulum-plasma membrane lipid transfer > lipid transfer protein (ORP3a) (2):
- MSTRG.21209
- MSTRG.18569

Lipid metabolism > lipid trafficking > endoplasmic reticulum-plasma membrane lipid transfer > endoplasmic reticulum-plasma membrane tethering protein (SYTa/b/c) (3):
MSTRG.1179, MSTRG.5449, MSTRG.9167

Identifier: 5.8.1
Parent bin: Lipid metabolism > lipid trafficking
Child terms with annotated genes: Lipid metabolism > lipid trafficking > endoplasmic reticulum-plasma membrane lipid transfer > lipid transfer protein (ORP3a) (2); Lipid metabolism > lipid trafficking > endoplasmic reticulum-plasma membrane lipid transfer > endoplasmic reticulum-plasma membrane tethering protein (SYTa/b/c) (3)
